One subsystem of Agreia_sp__Leaf335_SEED_model (roschlec/phdproject), a genome-scale metabolic model of Agreia sp. Leaf335: 11 reactions and 13 genes.
The model file names no subsystems; reactions are grouped by the subsystem or pathway that their identifiers have in BiGG, VMH, KEGG or MetaCyc, so a group may be only a fragment of its pathway.

1. ATP:6-deoxy-L-galactose 1-phosphotransferase, EC 2.7.1.52
   ATP + L-Fucose <-> ADP + H+ + L-Fucose 1-phosphate  (cytosol_0)
   Genes: fig|1736340.4.peg.2285

2. ATP:D-fructose 1-phosphotransferase, EC 2.7.1.3
   ATP + D-Fructose <-> ADP + H+ + D-fructose-1-phosphate  (cytosol_0)
   Genes: fig|1736340.4.peg.2707

3. ATP:D-fructose-1-phosphate 6-phosphotransferase, EC 2.7.1.56
   ATP + D-fructose-1-phosphate <-> ADP + H+ + D-fructose-1,6-bisphosphate  (cytosol_0)
   Genes: (fig|1736340.4.peg.2285 and unknown gene) or fig|1736340.4.peg.1994

4. D-Fructose 1-phosphate D-glyceraldehyde-3-phosphate-lyase, EC 4.1.2.13
   D-fructose-1-phosphate <-> Glycerone-phosphate + D-Glyceraldehyde  (cytosol_0)
   Genes: fig|1736340.4.peg.2216 or fig|1736340.4.peg.1816

5. L-Rhamnulose-1-phosphate lactaldehyde-lyase, EC 4.1.2.19
   L-Rhamnulose 1-phosphate <-> Glycerone-phosphate + L-Lactaldehyde  (cytosol_0)
   Genes: (fig|1736340.4.peg.142 and fig|1736340.4.peg.142) or fig|1736340.4.peg.2282

6. ATP:D-glyceraldehyde 3-phosphotransferase, EC 2.7.1.28
   ATP + D-Glyceraldehyde <-> ADP + H+ + Glyceraldehyde3-phosphate  (cytosol_0)
   Genes: fig|1736340.4.peg.497

7. L-Rhamnose ketol-isomerase, EC 5.3.1.14
   L-Rhamnose <-> L-Rhamnulose  (cytosol_0)
   Genes: fig|1736340.4.peg.156 or fig|1736340.4.peg.156

8. ATP:L-rhamnulose 1-phosphotransferase, EC 2.7.1.5
   ATP + L-Rhamnulose <-> ADP + H+ + L-Rhamnulose 1-phosphate  (cytosol_0)
   Genes: fig|1736340.4.peg.141

9. D-Mannose 6-phosphate 1,6-phosphomutase, EC 5.4.2.8
   D-mannose-6-phosphate <-> D-Mannose1-phosphate  (cytosol_0)
   Genes: fig|1736340.4.peg.650

10. GDP:D-mannose-1-phosphate guanylyltransferase, EC 2.7.7.22
   GDP + D-Mannose1-phosphate <-> Phosphate + GDP-mannose  (cytosol_0)
   Genes: fig|1736340.4.peg.633 or fig|1736340.4.peg.633

11. GDP mannose 4 6 hydro lyase GDP 4 dehydro 6 deoxy D mannose forming, EC 4.2.1.47
   GDP-mannose -> H2O + GDP-4-dehydro-D-rhamnose  (cytosol_0)
   Genes: fig|1736340.4.peg.382

Subsystem: Fructose and mannose metabolism